Colanic Acid Building Blocks Biosynthesis (PW466202)

Organism: Morganella morganii subsp. morganii KT
Category: Metabolic
Propagated by homology from PW000951

Description:
The colonic acid building blocks biosynthesis starts with a Beta-D-Glucose undergoing a transport reaction mediated by a glucose PTS permease. The permease phosphorylates the Beta-D-Glucose, producing a Beta-D-Glucose 6-phosphate. This compound can either change to an Alpha-D-Glucose 6-phosphate spontaneously or into a fructose 6-phosphate through a glucose-6-phosphate isomerase. The latter compound can also be present in E.coli through the interaction of D-fructose and a mannose PTS permease which phosphorylate the D-fructose. Fructose 6-phosphate interacts in a reversible reaction with mannose-6-phosphate isomerase in order to produce a Alpha-D-mannose 6-phosphate. This compound can also be present in E.coli through the interaction of Alpha-D-mannose and a mannose PTS permease which phosphorylates the alpha-D-mannose. Alpha-D-mannose 6-phosphate interacts in a reversible reaction with a phosphomannomutase to produce a alpha-D-mannose 1-phosphate. This compound in turn with a hydrogen ion and gtp undergoes a reaction with a mannose-1-phosphate guanylyltransferase, releasing a pyrophosphate and producing a guanosine diphosphate mannose. Guanosine diphosphate mannose interacts with gdp-mannose 4,6-dehydratase releasing a water, and gdp-4-dehydro-6-deoxy-D-mannose. This compound in turn with hydrogen ion and NADPH interact with GDP-L-fucose synthase releasing NADP and producing a GDP-L-fucose. The Alpha-D-Glucose 6-phosphate interacts in a reversible reaction with phosphoglucomutase-1 to produce a alpha-D-glucose 1-phosphate. This in turn with UTP and hydrogen ion interact with UTP--glucose-1-phosphate uridyleltransferase releasing a pyrophosphate and UDP-glucose. UDP-glucose can either interact with galactose-1-phosphate uridylyltransferase to produce a UDP-galactose or in turn with NAD and water interact with UDP-glucose 6-dehydrogenase releasing a NADH and a hydrogen ion and producing a UDP-glucuronate. GDP-L-fucose, UDP-glucose, UDP-galactose and UDP-glucuronate are sugars that need to be activated in the form of nucleotide sugar prior to their assembly into colanic acid, also known as M antigen. Colanic acid is an extracellular polysaccharide which has been linked to a cluster of 19 genes(wca).

Reactions among these elements:
1. α-D-Mannose 6-phosphate => Fructose 6-phosphate; catalyst: mannose-6-phosphate isomerase
2. β-D-Glucose 6-phosphate => Glucose 6-phosphate
3. Glucose 6-phosphate <=> α-D-glucose-1-phosphate; catalyst: phosphoglucomutase
4. α-D-glucose-1-phosphate + Uridine triphosphate + Hydrogen Ion => Pyrophosphate + Uridine diphosphate glucose; catalyst: UTP--glucose-1-phosphate uridylyltransferase
5. Uridine diphosphate glucose => Uridine diphosphategalactose; catalyst: galactose-1-phosphate uridylyltransferase, Galactose-1-phosphate uridylyltransferase
6. Uridine diphosphate glucose + 2 NAD + Water => Uridine diphosphate glucuronic acid + 2 NADH; catalyst: UDP-glucose 6-dehydrogenase

Proteins:
Phosphoglucosamine mutase; Arabinose operon regulatory protein; dTDP-glucose 4,6-dehydratase; Phosphoglucomutase; UTP--glucose-1-phosphate uridylyltransferase; Galactose-1-phosphate uridylyltransferase; UDP-glucose 6-dehydrogenase; Bifunctional protein glmU; Mannose-6-phosphate isomerase; Phosphocarrier protein HPr; PTS system mannose-specific EIIAB component

Genes in the diagram:
glmM, MU9_2581, MU9_251, MU9_1375, MU9_2320, MU9_2966, MU9_2319, glmU, MU9_2246, flgI, MU9_2871, MU9_1934, MU9_1935, MU9_1936, MU9_1367, MU9_2873

Compounds and other labels in the diagram:
D-Fructose; Fructose 6-phosphate; GDP-4-Dehydro-6-deoxy-D-mannose; GDP-L-fucose; Glucose 6-phosphate; Guanosine diphosphate mannose; Guanosine triphosphate; Hydrogen Ion; NAD; NADH; NADP; NADPH; Protein; Pyrophosphate; Uridine diphosphategalactose; Uridine diphosphate glucose; Uridine diphosphate glucuronic acid; Uridine triphosphate; Water; α-D-glucose-1-phosphate; α-D-mannose; α-D-mannose 1-phosphate; α-D-Mannose 6-phosphate; β-D-Glucose; β-D-Glucose 6-phosphate